A KEGG organism pathway
Organism: Punctularia strigosozonata (Eukaryotes > Fungi > Basidiomycetes > Agaricomycetes)
Projected from a reference pathway through KEGG orthologs, so not all of it need apply to this organism.

Interactions and regulation (reference wiring, genes placed by orthology):
  PUNSTDRAFT_43188 [NCBP1] binds PUNSTDRAFT_114869 [NCBP2].
  PUNSTDRAFT_114556 [CLP1] binds PUNSTDRAFT_84460 [PCF11].
  The complex of PUNSTDRAFT_140673 [FIP1L1] + PUNSTDRAFT_17762 [CPSF3] + PUNSTDRAFT_112695 [CPSF2] + PUNSTDRAFT_67240 [CPSF1] + PUNSTDRAFT_49022 [CPSF4] binds the complex of PUNSTDRAFT_126802 [PFS2] + PUNSTDRAFT_123155 [WDR82] + PUNSTDRAFT_73513 [MPE1] + PUNSTDRAFT_95069 [PPP1C] group (PUNSTDRAFT_95069 [PPP1C], PUNSTDRAFT_143914 [PPP1C], PUNSTDRAFT_52715 [PPP1C], PUNSTDRAFT_113842 [PPP1C]) + PUNSTDRAFT_84993 [SSU72].
  PUNSTDRAFT_122009 [SYMPK] binds the complex of PUNSTDRAFT_110583 [CSTF2] + PUNSTDRAFT_108487 [CSTF3].
  PUNSTDRAFT_87525 [MSI] binds PUNSTDRAFT_104944 [PABPC]/PUNSTDRAFT_52774 [PABPC].
  PUNSTDRAFT_144484 [ETF1] binds PUNSTDRAFT_119188 [UPF2].
  PUNSTDRAFT_119188 [UPF2] binds PUNSTDRAFT_142701 [ERF3].
  PUNSTDRAFT_142701 [ERF3] binds PUNSTDRAFT_104944 [PABPC]/PUNSTDRAFT_52774 [PABPC].
  PUNSTDRAFT_64296 [HBS1] binds PUNSTDRAFT_64686 [PELO].

Genes:
  PUNSTDRAFT_43188: hypothetical protein [K12882]
  PUNSTDRAFT_114869: RNA-binding domain-containing protein [K12883]
  PUNSTDRAFT_101246: RNA-binding domain-containing protein [K12876]
  PUNSTDRAFT_92819: mago nashi [K12877]
  PUNSTDRAFT_94499: DEAD-domain-containing protein [K13025; EC 5.6.2.7]
  PUNSTDRAFT_85555: hypothetical protein [K14324]
  PUNSTDRAFT_63969: hypothetical protein [K14325]
  PUNSTDRAFT_52947: hypothetical protein [K12881]
  PUNSTDRAFT_144039: hypothetical protein [K12881]
  PUNSTDRAFT_120738: RNA-binding domain-containing protein [K12881]
  PUNSTDRAFT_143388: DEAD-domain-containing protein [K18655; EC 5.6.2.7]
  PUNSTDRAFT_115965: hypothetical protein [K18723]
  PUNSTDRAFT_93470: NTF2-like protein [K14284]
  PUNSTDRAFT_94384: ATP-dependent RNA helicase SUB2 [K12812; EC 5.6.2.7]
  PUNSTDRAFT_64750: hypothetical protein [K14294]
  PUNSTDRAFT_88872: guanine-N(7)-methyltransferase [K00565; EC 2.1.1.56]
  PUNSTDRAFT_64340: RNA-binding domain-containing protein [K14396]
  PUNSTDRAFT_116668: cleavage and polyadenylation specific factor 5 [K14397]
  PUNSTDRAFT_51553: Poly(A) polymerase [K14376; EC 2.7.7.19]
  PUNSTDRAFT_114556: Clp1-domain-containing protein [K14399; EC 2.7.1.78]
  PUNSTDRAFT_84460: hypothetical protein [K14400]
  PUNSTDRAFT_67240: hypothetical protein [K14401]
  PUNSTDRAFT_112695: hypothetical protein [K14402]
  PUNSTDRAFT_17762: Metallo-hydrolase/oxidoreductase [K14403; EC 3.1.27.-]
  PUNSTDRAFT_49022: hypothetical protein [K14404]
  PUNSTDRAFT_140673: Fip1-domain-containing protein [K14405]
  PUNSTDRAFT_73513: DWNN-domain-containing protein [K15541]
  PUNSTDRAFT_126802: WD40 repeat-like protein [K15542]
  PUNSTDRAFT_123155: WD40 repeat-like protein [K14962]
  PUNSTDRAFT_95069: phospho protein phosphatase PPZ [K06269; EC 3.1.3.16]
  PUNSTDRAFT_143914: Serine/threonine-protein phosphatase PP1 [K06269; EC 3.1.3.16]
  PUNSTDRAFT_52715: serine/threonine-protein phosphatase PP1 [K06269; EC 3.1.3.16]
  PUNSTDRAFT_113842: protein phosphatase type 1 [K06269; EC 3.1.3.16]
  PUNSTDRAFT_84993: Ssu72-like protein [K15544; EC 3.1.3.16]
  PUNSTDRAFT_110583: hypothetical protein [K14407]
  PUNSTDRAFT_108487: Suf-domain-containing protein [K14408]
  PUNSTDRAFT_122009: hypothetical protein [K06100]
  PUNSTDRAFT_87525: RNA-binding domain-containing protein [K14411]
  PUNSTDRAFT_104944: polyadenylate binding protein [K13126]
  PUNSTDRAFT_52774: hypothetical protein [K13126]
  PUNSTDRAFT_144484: peptide chain release factor eRF/aRF subunit 1 [K03265]
  PUNSTDRAFT_142701: eukaryotic polypeptide chain release factor 3 [K03267]
  PUNSTDRAFT_119188: transcription factor [K14327]
  PUNSTDRAFT_86289: serine/threonine specific protein phosphatase Sit4 [K04382; EC 3.1.3.16]
  PUNSTDRAFT_117426: Ser/Thr protein phosphatase 2A regulatory subunit A [K03456]
  PUNSTDRAFT_54292: protein phosphatase 2A regulatory subunit PR55 [K04354]
  PUNSTDRAFT_144964: protein phosphatase 2A regulatory B subunit [K11584]
  PUNSTDRAFT_64296: EF Tu GTP binding domain-containing protein [K14416]
  PUNSTDRAFT_64686: pelota [K06965]

Name of this pathway: mRNA surveillance pathway - Punctularia strigosozonata
KEGG pathway psq03015
Class: Genetic Information Processing > Translation
